Organism: Punica granatum
Source: MapMan bin assignment (PLAZA 5.0)

Genes assigned to this bin (1):
- PGR119G1862

MapMan bin: Chromatin organisation > DNA methylation > cytosine methylation reader activities > methylation reader (MBD5-6)
Identifier: 12.5.4.2
Parent bin: Chromatin organisation > DNA methylation > cytosine methylation reader activities
